EMBL GEMs Streptomyces flavovariabilis NRRL B 16367: genome-scale metabolic model of Streptomyces flavovariabilis NRRL B 16367
Built automatically with CarveMe from the RefSeq genome (Machado et al. 2018, PMID 30192979).

The model has 1911 reactions, 1292 metabolites and 1161 genes. Metabolites by compartment: cytosol 859, extracellular space 223, periplasm 210.
The model file names no subsystems; reactions are grouped by the subsystem or pathway that their identifiers have in BiGG, VMH, KEGG or MetaCyc, so a group may be only a fragment of its pathway.

Subsystems (reactions, genes):
- Exchange and demand reactions: 224, 0
- Transport, Inner Membrane: 158, 117
- Cofactor and Prosthetic Group Biosynthesis: 125, 131
- Transport: 115, 127
- Cell Envelope Biosynthesis: 115, 55
- Nucleotide Salvage Pathway: 107, 65
- Alternate Carbon Metabolism: 106, 132
- Transport, Outer Membrane Porin: 99, 3
- Glycerophospholipid metabolism: 56, 20
- Membrane Lipid Metabolism: 51, 37
- Arginine and proline metabolism: 42, 46
- Transport, extracellular: 42, 35
- Inorganic Ion Transport and Metabolism: 36, 24
- Reactions with no subsystem: 23, 20
- Oxidative Phosphorylation: 23, 31
- Glycolysis / Gluconeogenesis: 21, 38
- Valine, leucine, and isoleucine metabolism: 20, 20
- Purine and Pyrimidine Biosynthesis: 20, 24
- Methionine Metabolism: 20, 15
- Tyrosine, Tryptophan, and Phenylalanine Metabolism: 20, 25
- Transport, Outer Membrane: 18, 3
- Murein Recycling: 18, 13
- Histidine metabolism: 16, 18
- Carbohydrates and related molecules: 14, 9
- Threonine and Lysine Metabolism: 14, 22
- Folate Metabolism: 13, 14
- Citric Acid Cycle: 12, 22
- Membrane Metabolism: 12, 3
- Murein Biosynthesis: 11, 7
- Fatty Acid Metabolism: 11, 9
- Aromatic Compounds Degradation, B Ketoadipate pathway: 10, 9
- Vitamins and Cofactor Biosynthesis: 10, 9
- Cysteine Metabolism: 10, 17
- Glycine and Serine Metabolism: 10, 19
- Pentose phosphate pathway: 10, 15
- Aromatic Compound degradation: 9, 8
- Pyruvate metabolism: 9, 10
- Nitrogen metabolism: 9, 8
- Amino acids and related molecules: 9, 8
- Alanine and Aspartate Metabolism: 8, 8
- Redox Metabolism: 7, 9
- Sulfur metabolism: 7, 4
- Phosphate and sulfur: 7, 1
- Central Metabolism: 7, 13
- Anaplerotic Reactions: 7, 8
- Tyrosine metabolism: 6, 6
- PHAs Metabolism: 6, 1
- Lipids: 6, 7
- Lysine metabolism: 6, 6
- Fatty acid activation: 6, 4
- Xylan Metabolism: 6, 4
- Glutamate metabolism: 6, 9
- Nucleotides and nucleic acids: 5, 1
- Starch and sucrose metabolism: 5, 5
- Polyprenyl Metabolism: 5, 2
- Valine, leucine and isoleucine degradation: 5, 4
- Energy Metabolism: 5, 6
- Glucan Metabolism: 5, 4
- TCA cycle: 4, 4
- Methylglyoxal Metabolism: 4, 4
- 4 hydroxyphenylacetate catabolism: 4, 8
- Membrane bioenergetics: 4, 7
- Pyrimidine metabolism: 4, 3
- Fructose and mannose metabolism: 4, 7
- Galactose metabolism: 4, 3
- Glyoxylate Metabolism: 4, 3
- Glycine, serine, alanine, and threonine metabolism: 4, 6
- Aromatic Acid Breakdown: 3, 4
- Fatty Acid Degradation: 3, 7
- Propanoate metabolism: 3, 10
- Nucleotide Metabolism: 3, 3
- Glycerolipid metabolism: 3, 7
- Other Amino Acid Metabolism: 3, 5
- Glyoxylate and dicarboxylate metabolism: 3, 6
- Fatty acid synthesis: 3, 2
- Mannan Metabolism: 3, 1
- Glycolysis: 2, 2
- Nucleotides: 2, 3
- Purine synthesis: 2, 1
- Coenzymes and prosthetic groups: 2, 2
- Amino Acid Metabolism: 2, 4
- Purine metabolism: 2, 2
- Glycine, serine and threonine metabolism: 2, 4
- Butanoate metabolism: 2, 7
- Aromatic Compounds Degradation, Toluene Pathway: 2, 2
- Secondary transporters: 2, 0
- Folate biosynthesis: 2, 1
- Riboflavin metabolism: 2, 2
- Respiratory chain: 2, 3
- Channel-type facilitator: 2, 2
- Laminarine Metabolism: 2, 3
- Mannitol Metabolism: 2, 1
- Sugar Metabolism: 2, 2
- NAD Metabolism: 2, 1
- Biomass and maintenance functions: 2, 4
- Gluconeogenesis: 2, 4
- Respiration: 2, 2
- Cofactor Metabolism: 2, 1
- Benzoate degradation: 1, 2
- Urea cycle and metabolism of amino groups: 1, 1
- Aminosugars metabolism: 1, 1
- Transport of unknown mechanism: 1, 0
- IMP Biosynthesis: 1, 3
- Ubiquinone Biosynthesis: 1, 1
- beta-Alanine metabolism: 1, 0
- Urea cycle/amino group metabolism: 1, 1
- Alternate Carbon and Nitrogen source, Amines and Polyamines Metabolism: 1, 2
- UTP/CTP de novo Synthesis: 1, 1
- Phenylacetyl-CoA pathway: 1, 3
- Cellulose Metabolism: 1, 1
- Methane metabolism: 1, 2
- Wood Ljungadhl Pathway: 1, 1
- Iron uptake and metabolism: 1, 0
- Photosynthesis: 1, 0
- One carbon pool by folate: 1, 2
- Putative Transporters: 1, 1
- Glutathione metabolism: 1, 1
- Terpenoid backbone biosynthesis: 1, 1
- Citrate cycle (TCA cycle): 1, 1
- ICIT transport: 1, 1
- Fatty acid elongation: 1, 2
- Inositol phosphate metabolism: 1, 2
- 1 2 Propanediol Catabolism: 1, 1
- Inositol Metabolism: 1, 2
- Nicotinate and nicotinamide metabolism: 1, 1
- Other: 1, 0
- Nitrite metabolism: 1, 1
- Phenylalanine metabolism: 1, 5
- CoA Biosynthesis: 1, 1
- Vitamin B6 metabolism: 1, 2
- Pyridoxine Metabolism: 1, 1
- Raffinose Metabolism: 1, 2
- Alternate Carbon source: 1, 1
- Glycogen and sucrose metabolism: 1, 0
- Alanine, aspartate and glutamate metabolism: 1, 1
- Oxidoreduction of electron transfer metabolites: 1, 1
- Cofactor and Prosthetic Group Metabolism: 1, 4
- Tryptophan metabolism: 1, 4
- UREA CYCLE: 1, 3

Biomass reaction Biomass reaction: 0.000215957 10-Formyltetrahydrofolate + 0.497466 L-Alanine + 0.000215957 S-Adenosyl-L-methionine + 0.286451 L-Arginine + 0.233442 L-Asparagine + 0.233442 L-Aspartate + 52.4155 ATP + 0.00504062 Calcium + 0.00504062 Chloride + 0.000557809 Coenzyme A + 9.68419e-05 Co2+ + 0.129292 CTP + 0.000686609 Cu2+ + 0.0886878 L-Cysteine + 0.0253397 DATP + 0.0261638 DCTP + 0.0261638 DGTP + 0.0253397 DTTP + 0.000215957 Flavin adenine dinucleotide oxidized + 0.00650293 Fe2+ + 0.00756142 Fe3+ + 0.254849 L-Glutamine + 0.254849 L-Glutamate + 0.59329 Glycine + 0.208303 GTP + 47.0666 H2O + 0.0917461 L-Histidine + 0.281354 L-Isoleucine + 0.189029 Potassium + 0.436303 L-Leucine + 0.332324 L-Lysine + 0.148832 L-Methionine + 0.00840103 Magnesium + 0.000215957 5,10-Methylenetetrahydrofolate + 0.000669178 Mn2+ + 9.68419e-05 Menaquinol 8 + 0.00177318 Nicotinamide adenine dinucleotide + 0.000432883 Nicotinamide adenine dinucleotide phosphate + 0.179414 L-Phenylalanine + 0.214074 L-Proline + 0.000215957 Pyridoxal 5'-phosphate + 0.000215957 Riboflavin + 0.208977 L-Serine + 0.004201 Sulfate + 0.000215957 5,6,7,8-Tetrahydrofolate + 0.000215957 Thiamine diphosphate + 0.245675 L-Threonine + 0.0550478 L-Tryptophan + 0.133541 L-Tyrosine + 0.0968419 Undecaprenyl-diphospho-N-acetylmuramoyl-(N-acetylglucosamine)-L-ala-D-glu-meso-2,6-diaminopimeloyl-D-ala-D-ala + 0.139553 UTP + 0.409798 L-Valine + 0.000330231 Zinc => 52.2462 ADP + 52.2462 H+ + 52.242 Phosphate + 0.749462 Diphosphate